AGORA2 Pantoea agglomerans MP2: Citric acid cycle
Organism: Pantoea agglomerans MP2
24 reactions and 20 genes.
Reactions are grouped by the subsystem they have in other AGORA2 strains.

- Flavin adenine dinucleotide reduced + Ubiquinone-8 <=> Flavin adenine dinucleotide oxidized + Ubiquinol-8 in the cytoplasm. succinate dehyrdogenase (EC 1.3.99.1), encoded by (Pantoea_agglomerans_MP2__.RAST.CDS.1276 and Pantoea_agglomerans_MP2__.RAST.CDS.1277) or Pantoea_agglomerans_MP2__.RAST.CDS.1274 or Pantoea_agglomerans_MP2__.RAST.CDS.1275.
- 3-Carboxy-1-hydroxypropyl-ThPP + lipoamide <=> S-Succinyldihydrolipoamide + Thiamine diphosphate in the cytoplasm. 3-Carboxy-1-hydroxypropyl-ThPP:lipoamide (EC 1.2.4.2), encoded by Pantoea_agglomerans_MP2__.RAST.CDS.1278.
- 2-Oxoglutarate + proton + Thiamine diphosphate => 3-Carboxy-1-hydroxypropyl-ThPP + Carbon dioxide in the cytoplasm. 2-oxoglutarate dehydrogenase (EC 1.2.4.2), encoded by Pantoea_agglomerans_MP2__.RAST.CDS.1278.
- Citrate <=> Isocitrate in the cytoplasm. Aconitase (EC 4.2.1.3), no gene assigned.
- cis-Aconitate + Water <=> Isocitrate in the cytoplasm. aconitase (half-reaction B, Isocitrate hydro-lyase) (EC 4.2.1.3), encoded by Pantoea_agglomerans_MP2__.RAST.CDS.868 or (unknown gene and Pantoea_agglomerans_MP2__.RAST.CDS.2226).
- Isocitrate + Nicotinamide adenine dinucleotide phosphate => 2-Oxoglutarate + Carbon dioxide + Nicotinamide adenine dinucleotide phosphate - reduced in the cytoplasm. Isocitrate Dehydrogenase (NADP) (EC 1.1.1.42), no gene assigned.
- Isocitrate => glyoxylate + Succinate in the cytoplasm. Isocitrate lyase (EC 4.1.3.1), encoded by Pantoea_agglomerans_MP2__.RAST.CDS.4221.
- Flavin adenine dinucleotide oxidized + Succinate <=> Flavin adenine dinucleotide reduced + Fumarate in the cytoplasm. succinate dehydrogenase (EC 1.3.5.2), encoded by Pantoea_agglomerans_MP2__.RAST.CDS.1274 or Pantoea_agglomerans_MP2__.RAST.CDS.1275 or (Pantoea_agglomerans_MP2__.RAST.CDS.1276 and Pantoea_agglomerans_MP2__.RAST.CDS.1277 and unknown gene) or Pantoea_agglomerans_MP2__.RAST.CDS.336.
- Fumarate + Menaquinol 8 => Menaquinone 8 + Succinate in the cytoplasm. fumarate reductase (EC 1.3.99.1), encoded by Pantoea_agglomerans_MP2__.RAST.CDS.1276 or (unknown gene and Pantoea_agglomerans_MP2__.RAST.CDS.1275 and Pantoea_agglomerans_MP2__.RAST.CDS.336 and unknown genes and Pantoea_agglomerans_MP2__.RAST.CDS.1274) or (Pantoea_agglomerans_MP2__.RAST.CDS.1277 and Pantoea_agglomerans_MP2__.RAST.CDS.1276).
- L-malate + Menaquinone 8 => Menaquinol 8 + Oxaloacetate in the cytoplasm. Malate dehydrogenase (menaquinone 8 as acceptor) (EC 1.1.5.4), encoded by Pantoea_agglomerans_MP2__.RAST.CDS.340 or Pantoea_agglomerans_MP2__.RAST.CDS.3840.
- Acetyl-CoA + Water + Oxaloacetate => Citrate + Coenzyme A + proton in the cytoplasm. citrate synthase (EC 2.3.3.1, 2.3.3.16, 2.3.3.3), no gene assigned.
- Citrate <=> cis-Aconitate + Water in the cytoplasm. aconitase (half-reaction A, Citrate hydro-lyase) (EC 4.2.1.3), encoded by Pantoea_agglomerans_MP2__.RAST.CDS.868 or (Pantoea_agglomerans_MP2__.RAST.CDS.2226 and unknown gene).
- Citrate + Coenzyme A + proton <=> Acetyl-CoA + Water + Oxaloacetate in the cytoplasm. Oxaloacetate synthase, reversible (EC 2.3.3.1, 2.3.3.3, 4.1.3.7), encoded by Pantoea_agglomerans_MP2__.RAST.CDS.1273.
- L-malate + Nicotinamide adenine dinucleotide <=> proton + Nicotinamide adenine dinucleotide - reduced + Oxaloacetate in the cytoplasm. Malate Dehydrogenase (EC 1.1.1.299, 1.1.1.37), encoded by Pantoea_agglomerans_MP2__.RAST.CDS.3551.
- ATP + Oxaloacetate => ADP + Carbon dioxide + Phosphoenolpyruvate in the cytoplasm. phosphoenolpyruvate carboxykinase (EC 4.1.1.49), encoded by Pantoea_agglomerans_MP2__.RAST.CDS.3688.
- Ubiquinone-8 + Succinate => Fumarate + Ubiquinol-8 in the cytoplasm. succinate dehydrogenase (irreversible) (EC 1.3.5.2), encoded by Pantoea_agglomerans_MP2__.RAST.CDS.1276 or (Pantoea_agglomerans_MP2__.RAST.CDS.1274 and unknown genes and Pantoea_agglomerans_MP2__.RAST.CDS.336 and unknown gene and Pantoea_agglomerans_MP2__.RAST.CDS.1275) or (Pantoea_agglomerans_MP2__.RAST.CDS.1277 and Pantoea_agglomerans_MP2__.RAST.CDS.1276).
- 2-Demethylmenaquinol 8 + Fumarate => 2-Demethylmenaquinone 8 + Succinate in the cytoplasm. fumarate reductase (EC 1.3.99.1), encoded by Pantoea_agglomerans_MP2__.RAST.CDS.1276 or (Pantoea_agglomerans_MP2__.RAST.CDS.1274 and unknown gene and Pantoea_agglomerans_MP2__.RAST.CDS.336 and unknown genes and Pantoea_agglomerans_MP2__.RAST.CDS.1275) or (Pantoea_agglomerans_MP2__.RAST.CDS.1277 and Pantoea_agglomerans_MP2__.RAST.CDS.1276).
- ATP + Coenzyme A + Succinate <=> ADP + hydrogenphosphate + Succinyl-CoA in the cytoplasm. succinyl-CoA synthetase (ADP-forming) (EC 6.2.1.5), encoded by Pantoea_agglomerans_MP2__.RAST.CDS.1281 and Pantoea_agglomerans_MP2__.RAST.CDS.1280.
- dihydrolipoamide + Succinyl-CoA => S-Succinyldihydrolipoamide + Coenzyme A in the cytoplasm. succinyl-CoA:enzyme N6-(dihydrolipoyl)lysine S-succinyltransferase, irreversible, encoded by Pantoea_agglomerans_MP2__.RAST.CDS.1279.
- Fumarate + Ubiquinol-8 => Ubiquinone-8 + Succinate in the cytoplasm. fumarate reductase (EC 1.3.99.1), no gene assigned.
- Fumarate + Water <=> L-malate in the cytoplasm. Fumarase (EC 4.2.1.2), encoded by Pantoea_agglomerans_MP2__.RAST.CDS.334 or Pantoea_agglomerans_MP2__.RAST.CDS.1971.
- Flavin adenine dinucleotide oxidized + L-malate => Flavin adenine dinucleotide reduced + Oxaloacetate in the cytoplasm. (S)-Malate:FAD oxidoreductase, irreversible, encoded by Pantoea_agglomerans_MP2__.RAST.CDS.340 or Pantoea_agglomerans_MP2__.RAST.CDS.3840.
- L-malate + Ubiquinone-8 => Oxaloacetate + Ubiquinol-8 in the cytoplasm. Malate dehydrogenase (ubiquinone 8 as acceptor) (EC 1.1.5.4), encoded by Pantoea_agglomerans_MP2__.RAST.CDS.3840 or Pantoea_agglomerans_MP2__.RAST.CDS.340.
- L-malate + Nicotinamide adenine dinucleotide => Carbon dioxide + Nicotinamide adenine dinucleotide - reduced + Pyruvate in the cytoplasm. malic enzyme (NAD) (EC 1.1.1.38), encoded by Pantoea_agglomerans_MP2__.RAST.CDS.2788.